Dimethylallyl diphosphate biosynthesis in Streptomyces pluripotens

Class: Isoprenoid biosynthesis. Proteins placed by automatic annotation (unreviewed entries).

Sub-pathway: dimethylallyl diphosphate from (2E)-4-hydroxy-3-methylbutenyl diphosphate
Step 1 of 1: 4-hydroxy-3-methylbut-2-enyl diphosphate reductase (EC 1.17.7.4). Genes: ispH (LK07_22595, A0A221P2P3)
  isopentenyl diphosphate + 2 oxidized [2Fe-2S]-[ferredoxin] + H2O = (2E)-4-hydroxy-3-methylbut-2-enyl diphosphate + 2 reduced [2Fe-2S]-[ferredoxin] + 2 H(+) [RHEA:24488]
  dimethylallyl diphosphate + 2 oxidized [2Fe-2S]-[ferredoxin] + H2O = (2E)-4-hydroxy-3-methylbut-2-enyl diphosphate + 2 reduced [2Fe-2S]-[ferredoxin] + 2 H(+) [RHEA:24825]

Sub-pathway: dimethylallyl diphosphate from isopentenyl diphosphate
Step 1 of 1: isopentenyl-diphosphate Delta-isomerase (EC 5.3.3.2). Genes: idi (LK07_29715, A0A221P5W6)
  isopentenyl diphosphate = dimethylallyl diphosphate [RHEA:23284]
